Organism: Delftia acidovorans SPH-1, genome GCF_000018665.1 (Betaproteobacteria); 3 of 10 orthologous groups of one pathway present.

- AceF, Pyruvate/2-oxoglutarate dehydrogenase complex, dihydrolipoamide acyltransferase (E2) component (COG0508; EC 2.3.1.12): DACI_RS17620 (WP_012205330.1, 421 aa), DACI_RS19940 (WP_012205803.1, 614 aa), DACI_RS19945 (WP_012205804.1, 563 aa)
  N(6)-[(R)-dihydrolipoyl]-L-lysyl-[protein] + acetyl-CoA = N(6)-[(R)-S(8)-acetyldihydrolipoyl]-L-lysyl-[protein] + CoA
- PorG, Pyruvate:ferredoxin oxidoreductase or related 2-oxoacid:ferredoxin oxidoreductase, gamma subunit (COG1014; EC 1.2.7.1): DACI_RS04285 (WP_012202772.1, 1193 aa)
  2 oxidized [2Fe-2S]-[ferredoxin] + pyruvate + CoA = 2 reduced [2Fe-2S]-[ferredoxin] + acetyl-CoA + CO2 + H(+)
- AceE, Pyruvate dehydrogenase complex, dehydrogenase (E1) component (COG2609; EC 1.2.4.1): DACI_RS12490 (WP_043783348.1, 876 aa), DACI_RS19950 (WP_012205805.1, 905 aa)
  N(6)-[(R)-lipoyl]-L-lysyl-[protein] + pyruvate + H(+) = N(6)-[(R)-S(8)-acetyldihydrolipoyl]-L-lysyl-[protein] + CO2
Not found in this genome: AcoB (COG0022), PorA (COG0674), PorB (COG1013), AcoA (COG1071), PorD (COG1144), PflD (COG1882), PDC1 (COG3961)

Pathway or system: Pyruvate oxidation.
